Predicted complex GPANK1-HDGFL3
Organism: Homo sapiens
Complex Portal accession: CPX-17854

Components:
GPANK1 (G patch domain and ankyrin repeat-containing protein 1, UniProt O95872)
HDGFL3 (Hepatoma-derived growth factor-related protein 3, UniProt Q9Y3E1)

hu.MAP: huMAP3_14762.1
Evidence: machine learning method evidence used in automatic assertion (ECO:0008004)